L-isoleucine biosynthesis in Candidatus Thiodiazotropha endoloripes

Class: Amino-acid biosynthesis. Proteins placed by automatic annotation (unreviewed entries).

Sub-pathway: 2-oxobutanoate from L-threonine
Step 1 of 1: threonine ammonia-lyase (EC 4.3.1.19). Genes: ilvA (A3196_02085, A0A1E2UM62)
  L-threonine = 2-oxobutanoate + NH4(+) [RHEA:22108]

Sub-pathway: L-isoleucine from 2-oxobutanoate
Step 1 of 4: acetolactate synthase (EC 2.2.1.6). Genes: A3196_07215 (A0A1E2UP86), A3196_07220 (A0A1E2V2S8)
  2 pyruvate + H(+) = (2S)-2-acetolactate + CO2 [RHEA:25249]
Step 2 of 4: ketol-acid reductoisomerase (NADP(+)) (EC 1.1.1.86); ketol-acid reductoisomerase [NAD(P)(+)] (EC 1.1.1.383). Genes: ilvC (A3196_07225, A0A1E2UVQ7)
  (2R)-2,3-dihydroxy-3-methylbutanoate + NADP(+) = (2S)-2-acetolactate + NADPH + H(+) [RHEA:22068]
  (2R,3R)-2,3-dihydroxy-3-methylpentanoate + NADP(+) = (S)-2-ethyl-2-hydroxy-3-oxobutanoate + NADPH + H(+) [RHEA:13493]
Step 3 of 4: dihydroxy-acid dehydratase (EC 4.2.1.9). Genes: ilvD (A3196_01365, A0A1E2UL72)
  (2R)-2,3-dihydroxy-3-methylbutanoate = 3-methyl-2-oxobutanoate + H2O [RHEA:24809]
  (2R,3R)-2,3-dihydroxy-3-methylpentanoate = (S)-3-methyl-2-oxopentanoate + H2O [RHEA:27694]
Step 4 of 4: branched-chain-amino-acid transaminase (EC 2.6.1.42). Genes: ilvE (A3196_02585, A0A1E2UME8), ilvE (A3196_14515, A0A1E2UTF7)
  L-leucine + 2-oxoglutarate = 4-methyl-2-oxopentanoate + L-glutamate [RHEA:18321]
  L-valine + 2-oxoglutarate = 3-methyl-2-oxobutanoate + L-glutamate [RHEA:24813]
  L-isoleucine + 2-oxoglutarate = (S)-3-methyl-2-oxopentanoate + L-glutamate [RHEA:24801]
